Carbohydrate metabolism > sucrose metabolism > regulation of sucrose/starch partitioning
Glycine max, MapMan bin assignment (PLAZA 5.0)

Identifier: 3.1.5
Parent bin: Carbohydrate metabolism > sucrose metabolism
Child terms with annotated genes: Carbohydrate metabolism > sucrose metabolism > regulation of sucrose/starch partitioning > bifunctional 6-phosphofructo-2-kinase and fructose-2,6-bisphosphatase (5)

Carbohydrate metabolism > sucrose metabolism > regulation of sucrose/starch partitioning > bifunctional 6-phosphofructo-2-kinase and fructose-2,6-bisphosphatase (5):
- Glyma.11G172200
- LOC100798990 (6-phosphofructo-2-kinase/fructose-2,6-bisphosphatase)
- LOC100800965 (6-phosphofructo-2-kinase/fructose-2,6-bisphosphatase)
- LOC100796785 (6-phosphofructo-2-kinase/fructose-2,6-bisphosphatase)
- LOC100816757 (6-phosphofructo-2-kinase/fructose-2,6-bisphosphatase)
